# Acylcarnitine hept-3-enedioylcarnitine (SMP0123358, PW124814)

Organism: Homo sapiens
Category: Metabolic

## Summary
hept-3-enedioylcarnitine is an acylcarnitine. The general role of acylcarnitines is to transport acyl-groups, organic acids and fatty acids, from the cytoplasm into the mitochondria so that they can be broken down to produce energy. As part of this process, hept-3-enedioic acid is first transported into the cell via the long-chain fatty acid transport protein 1 (FATP1). Once inside the cell it undergoes a reaction to form an acyl-CoA derivative called hept-3-enedioyl-CoA. This reaction is facilitated by the long-chain fatty-acid CoA ligase 1 protein, which adds a CoA moiety to appropriate acyl groups. Many acyl-CoA groups will then further react with other zwitterionic compounds such as carnitine (to form acylcarnitines) and amino acids (to form acyl amides). The carnitine needed to form acylcarnitines inside the cell is transported into the cell by the organic cation/carnitine transporter 2. In forming an acylcarnitine derivative, hept-3-enedioyl-CoA reacts with L-carnitine to form hept-3-enedioylcarnitine. This reaction is catalyzed by carnitine O-palmitoyltransferase. This enzyme resides in the mitochondrial outer membrane. While this reaction takes place, the hept-3-enedioylcarnitine is moved into the mitochondrial intermembrane space. Following the reaction, the newly synthesized acylcarnitine is transported into the mitochondrial matrix by a mitochondrial carnitine/acylcarnitine carrier protein found in the mitochondrial inner membrane. Once in the matrix, hept-3-enedioylcarnitine can react with the carnitine O-palmitoyltransferase 2 enzyme found in the mitochondrial inner membrane to once again form hept-3-enedioyl-CoA and L-carnitine. hept-3-enedioyl-CoA then enters into the mitochondrial beta-oxidation pathway to form aceytl-CoA. Acetyl-CoA can go on to enter the TCA cycle, or it can react with L-carnitine to form L-acetylcarnitine in a reaction catalyzed by Carnitine O-acetyltransferase. This reaction can occur in both directions, and L-acetylcarnitine and CoA can react to form acetyl-CoA and L-carnitine in certain circumstances. Finally, acetyl-CoA in the cytosol can be catalyzed by acetyl-CoA carboxylase 1 to form malonyl-CoA, which inhibits the action of carnitine O-palmitoyltransferase 1, thereby preventing hept-3-enedioylcarnitine from forming and thereby preventing it from being transported into the mitochondria.

## Proteins
Carnitine O-palmitoyltransferase 1, liver isoform (CPT1A, P50416); Long-chain fatty acid transport protein 1 (SLC27A1, Q6PCB7); Mitochondrial carnitine/acylcarnitine carrier protein (SLC25A20, O43772); Long-chain-fatty-acid--CoA ligase 1 (ACSL1, P33121); Acetyl-CoA carboxylase 1 (ACACA, Q13085); Malonyl-CoA decarboxylase, mitochondrial (MLYCD, O95822); Carnitine O-palmitoyltransferase 2, mitochondrial (CPT2, P23786); Carnitine O-acetyltransferase (CRAT, P43155); Transporter

## Genes in the diagram
SLC22A5

## Compounds and other labels in the diagram
Acetyl-CoA; Adenosine monophosphate; Adenosine triphosphate; Biotin; Carbon dioxide; Coenzyme A; Fatty Acids; L-Acetylcarnitine; L-Carnitine; Magnesium; Malonyl-CoA; Manganese; Pyrophosphate

## Reactions among these elements
1. Malonyl-CoA => Acetyl-CoA + Carbon dioxide; enzyme: Malonyl-CoA decarboxylase, mitochondrial (MLYCD)
2. Acetyl-CoA + L-Carnitine <=> L-Acetylcarnitine + Coenzyme A; enzyme: Carnitine O-acetyltransferase (CRAT)
3. L-Acetylcarnitine + L-Carnitine => Acetyl-CoA + Coenzyme A; enzyme: Carnitine O-acetyltransferase (CRAT)
4. Acetyl-CoA => Malonyl-CoA; enzyme: Acetyl-CoA carboxylase 1 (ACACA)

## References
PMID 1607358, PMID 8584017, PMID 14702039, PMID 12189492, PMID 7892212